Organism: Modicisalibacter xianhensis. Proteins placed by automatic annotation (unreviewed entries).

Sub-pathway: S-adenosyl-L-methionine from L-methionine
Step 1 of 1: methionine adenosyltransferase (EC 2.5.1.6). Genes: metK (SAMN04487959_11552, A0A1I3EXV8)
  L-methionine + ATP + H2O = S-adenosyl-L-methionine + phosphate + diphosphate [RHEA:21080]

Pathway: S-adenosyl-L-methionine biosynthesis (amino-acid biosynthesis) in Modicisalibacter xianhensis.
